One subsystem of EMBL GEMs Opitutus terrae PB90 1, a genome-scale metabolic model of Opitutus terrae PB90 1: 15 reactions and 14 genes.
The model file names no subsystems; reactions are grouped by the subsystem or pathway that their identifiers have in BiGG, VMH, KEGG or MetaCyc, so a group may be only a fragment of its pathway.

reaction | equation | compartment | EC | gene rule | PMID
Acetolactate synthase | H+ + 2 Pyruvate => (S)-2-Acetolactate + CO2 | cytosol | 2.2.1.6 | WP_012372986.1 and WP_012372987.1 | -
Ketol-acid reductoisomerase (2,3-dihydroxy-3-methylbutanoate) | (R)-2,3-Dihydroxy-3-methylbutanoate + NADP+ <=> (S)-2-Acetolactate + H+ + NADPH | cytosol | 1.1.1.86 | WP_012376286.1 | -
Dihydroxy-acid dehydratase (2,3-dihydroxy-3-methylbutanoate) | (R)-2,3-Dihydroxy-3-methylbutanoate => 3-Methyl-2-oxobutanoate + H2O | cytosol | 4.2.1.9 | WP_012375485.1 or WP_012375829.1 or WP_012376285.1 | -
2-isopropylmalate synthase | 3-Methyl-2-oxobutanoate + Acetyl-CoA + H2O => 3-Carboxy-3-hydroxy-4-methylpentanoate + CoA + H+ | cytosol | 2.3.3.13 | WP_012375922.1 or WP_012376980.1 | -
2-isopropylmalate hydratase | 2-Isopropylmaleate + H2O <=> 3-Carboxy-3-hydroxy-4-methylpentanoate | cytosol | 4.2.1.33 | WP_012375496.1 and WP_012375497.1 | -
Valine transaminase | 2-Oxoglutarate + L-Valine <=> 3-Methyl-2-oxobutanoate + L-Glutamate | cytosol | 2.6.1.6 | WP_012375491.1 | -
Isoleucine transaminase | 2-Oxoglutarate + L-Isoleucine <=> (S)-3-Methyl-2-oxopentanoate + L-Glutamate | cytosol | 2.6.1.42 | WP_012375491.1 | -
Leucine transaminase | 2-Oxoglutarate + L-Leucine <=> 4-Methyl-2-oxopentanoate + L-Glutamate | cytosol | 2.6.1.67 | WP_012375491.1 | -
3-isopropylmalate dehydrogenase | 3-Carboxy-2-hydroxy-4-methylpentanoate + NAD+ => 3-Carboxy-4-methyl-2-oxopentanoate + H+ + NADH | cytosol | 1.1.1.85 | WP_012376469.1 | -
2-Oxo-4-methyl-3-carboxypentanoate decarboxylation | 3-Carboxy-4-methyl-2-oxopentanoate + H+ => 4-Methyl-2-oxopentanoate + CO2 | cytosol | 1.1.1.85 | WP_012376469.1 (can also be spontaneous) | -
3-isopropylmalate dehydratase | 3-Carboxy-2-hydroxy-4-methylpentanoate <=> 2-Isopropylmaleate + H2O | cytosol | 4.2.1.33 | WP_012375496.1 and WP_012375497.1 | -
L-threonine deaminase | L-Threonine => 2-Oxobutanoate + Ammonium | cytosol | 4.3.1.19 | WP_012373557.1 or WP_012373787.1 | -
2-aceto-2-hydroxybutanoate synthase | 2-Oxobutanoate + H+ + Pyruvate => (S)-2-Aceto-2-hydroxybutanoate + CO2 | cytosol | 2.2.1.6 | WP_012372986.1 and WP_012372987.1 | -
Ketol-acid reductoisomerase (2-Acetolactate) | (S)-2-Aceto-2-hydroxybutanoate + H+ + NADPH <=> (R)-2,3-Dihydroxy-3-methylpentanoate + NADP+ | cytosol | 1.1.1.86 | WP_012376286.1 | -
Dihydroxy-acid dehydratase (2,3-dihydroxy-3-methylpentanoate) | (R)-2,3-Dihydroxy-3-methylpentanoate => (S)-3-Methyl-2-oxopentanoate + H2O | cytosol | 4.2.1.9 | WP_012375485.1 or WP_012375829.1 or WP_012376285.1 | -

Subsystem: Valine, leucine, and isoleucine metabolism